EMBL GEMs Alkalilimnicola ehrlichii MLHE 1: Energy Metabolism
Organism: Alkalilimnicola ehrlichii MLHE 1
3 reactions and 4 genes.
The model file names no subsystems; reactions are grouped by the subsystem or pathway that their identifiers have in BiGG, VMH, KEGG or MetaCyc, so a group may be only a fragment of its pathway.

1. Quinon:iron(III) oxidoreductase
   2 Fe3+ [extracellular space] + Ubiquinol [cytosol] => 2 Fe2+ [extracellular space] + 2 H+ [extracellular space] + Ubiquinone [cytosol]

2. Hydrogenase (menaquinone8: 2 protons)
   2 H+ [cytosol] + H2 [cytosol] + Menaquinone 8 [cytosol] => Menaquinol 8 [cytosol] + 2 H+ [extracellular space]
   Genes: WP_011629763.1 and WP_011629764.1 and WP_041718025.1

3. NADH dehydrogenase
   3 H+ [cytosol] + NADH [cytosol] + Ubiquinone [cytosol] => NAD+ [cytosol] + 2 H+ [extracellular space] + Ubiquinol [cytosol]
   Genes: WP_011630245.1